Vesicle trafficking > anterograde trafficking > vesicle tethering > TRAPP-I tethering complex > component TRAPPC3/BET3
Chenopodium quinoa, MapMan bin assignment (MapMan store resource 546)

Identifier: 22.1.3.1.3
Parent bin: Vesicle trafficking > anterograde trafficking > vesicle tethering > TRAPP-I tethering complex

Genes assigned to this bin (3):
- aur62007507-ra
- aur62030012-ra
- aur62039960-ra
